Organism: Gossypium trilobum. Proteins placed by automatic annotation (unreviewed entries).

Member: glutamate synthase (NADH) (EC 1.4.1.14). Genes: Gotri_008867 (A0A7J9EKQ5)
  2 L-glutamate + NAD(+) = L-glutamine + 2-oxoglutarate + NADH + H(+) [RHEA:13753]
Other members. Genes: Gotri_023189 (A0A7J9DIR2)

Pathway: nitrogen metabolism (energy metabolism) in Gossypium trilobum.
